Biotin biosynthesis in Solemya velum gill symbiont

Class: Cofactor biosynthesis. Proteins placed by automatic annotation (unreviewed entries).

Sub-pathway: 7,8-diaminononanoate from 8-amino-7-oxononanoate (SAM route)
Step 1 of 1: adenosylmethionine--8-amino-7-oxononanoate transaminase (EC 2.6.1.62). Genes: bioA (JV46_27510, A0A0B0H2C3)
  (8S)-8-amino-7-oxononanoate + S-adenosyl-L-methionine = S-adenosyl-4-methylsulfanyl-2-oxobutanoate + (7R,8S)-7,8-diammoniononanoate [RHEA:16861]

Sub-pathway: biotin from 7,8-diaminononanoate
Step 1 of 2: dethiobiotin synthase (EC 6.3.3.3). Genes: bioD (JV46_27110, A0A0B0H5W7)
  (7R,8S)-7,8-diammoniononanoate + CO2 + ATP = (4R,5S)-dethiobiotin + ADP + phosphate + 3 H(+) [RHEA:15805]
Step 2 of 2: biotin synthase (EC 2.8.1.6). Genes: bioB (JV46_26840, A0A0B0H1G1)
  (4R,5S)-dethiobiotin + (sulfur carrier)-SH + 2 reduced [2Fe-2S]-[ferredoxin] + 2 S-adenosyl-L-methionine = (sulfur carrier)-H + biotin + 2 5'-deoxyadenosine + 2 L-methionine + 2 oxidized [2Fe-2S]-[ferredoxin] [RHEA:22060]

Not placed at a step:
Member: malonyl-[acyl-carrier protein] O-methyltransferase (EC 2.1.1.197). Genes: bioC (JV46_27030, A0A0B0H9C1)
  malonyl-[ACP] + S-adenosyl-L-methionine = malonyl-[ACP] methyl ester + S-adenosyl-L-homocysteine [RHEA:17105]
Member: 8-amino-7-oxononanoate synthase (EC 2.3.1.47). Genes: bioF (JV46_26930, A0A0B0H852)
  6-carboxyhexanoyl-[ACP] + L-alanine + H(+) = (8S)-8-amino-7-oxononanoate + holo-[ACP] + CO2 [RHEA:42288]
Member: pimeloyl-[acyl-carrier protein] methyl ester esterase (EC 3.1.1.85). Genes: bioH (JV46_27000, A0A0B0H4J9)
  6-carboxyhexanoyl-[ACP] methyl ester + H2O = 6-carboxyhexanoyl-[ACP] + methanol + H(+) [RHEA:42700]
